Homologous recombination - Niabella defluvii
KEGG pathway ndf03440
Organism: Niabella defluvii (Prokaryotes > Bacteria > Bacteroidota > Niabella)
Projected from a reference pathway through KEGG orthologs, so not all of it need apply to this organism.
Only part of this genome's gene assignments is listed here.
Class: Genetic Information Processing > Replication and repair

Genes
- pnp (KRR40_45295): polyribonucleotide nucleotidyltransferase [K00962; EC 2.7.7.8]
- holA (KRR40_26600): DNA polymerase III subunit delta [K02340; EC 2.7.7.7]
- KRR40_10955: hypothetical protein [K02341; EC 2.7.7.7]
- ruvB (KRR40_12015): holliday junction DNA helicase RuvB [K03551; EC 5.6.2.4]
- priA (KRR40_08525): primosomal protein N' (replication factor Y) (superfamily II helicase) [K04066; EC 5.6.2.4]
